Protein translocation > mitochondrion > outer mitochondrion membrane TOM translocation system > component Tom22
Oropetium thomaeum, MapMan bin assignment (PLAZA 5.0)

Identifier: 23.2.1.4
Parent bin: Protein translocation > mitochondrion > outer mitochondrion membrane TOM translocation system

Genes assigned to this bin (1):
- Ot_Chr3_gn34234
